Target: Elavl3
Organism: Mus musculus (translated from human by orthology)
Evidence: text mining, prediction, high-throughput screens or automatic expansion of pathway diagrams; not curated as such by hand
Identifier: Q60900
Protein name: ELAV-like protein 3

Text-mined or predicted regulation:
- Transcription factors without a cited paper, each regulates transcription of Elavl3: Cebpa, Ctcf, Egr1, Fos, Foxa1 [PAZAR, DoRothEA confidence D]; Klf13, Thap1, Znf740 [ReMap, DoRothEA confidence D]; Mbd2 [HOCOMOCO, ReMap, DoRothEA confidence C]